EMBL GEMs Rhodoferax saidenbachensis DSM 22694, a genome-scale metabolic model of Rhodoferax saidenbachensis DSM 22694: subsystems with one or two reactions
The model file names no subsystems; reactions are grouped by the subsystem or pathway that their identifiers have in BiGG, VMH, KEGG or MetaCyc, so a group may be only a fragment of its pathway.

Benzoate degradation
- CoA + 3-Oxoadipyl-CoA => Acetyl-CoA + Succinyl-CoA in the cytosol. 3-oxoadipyl-CoA thiolase (EC 2.3.1.174), encoded by WP_029705680.1 or WP_029707634.1.

Urea cycle and metabolism of amino groups
- 4-Aminobutanal + H2O + NADP+ => 4-Aminobutanoate + 2 H+ + NADPH in the cytosol. 4-Aminobutyraldehyde:NAD+ oxidoreductase (EC 1.2.1.3), encoded by WP_029706636.1 or WP_029708225.1.

Aminosugars metabolism
- N-Acetyl-D-glucosamine 6-phosphate <=> N-Acetyl-D-glucosamine 1-phosphate in the cytosol. Phosphoacetylglucosamine mutase (EC 5.4.2.3), no gene assigned.

Nucleotides and nucleic acids
- ATP + Deoxycytidine => ADP + DCMP + H+ in the cytosol. Deoxycytidine kinase (EC 2.7.1.145, 2.7.1.213, 2.7.1.74), no gene assigned.
- 2 H2O + O2 + Urate => Allantoin + CO2 + Hydrogen peroxide in the cytosol. Uricase (EC 1.7.3.3), encoded by WP_029705469.1 or WP_051392069.1.

Coenzymes and prosthetic groups
- 5-amino-1-(5-phospho-D-ribosyl)imidazole + H2O => 4-Amino-5-hydroxymethyl-2-methylpyrimidine + Glycolaldehyde + 0.5 O2 + Phosphate in the cytosol. 4 amino 5 hydroxymethyl 2 methylpyrimidine synthetase, no gene assigned.

Purine metabolism (De novo)
- 5-amino-1-(5-phospho-D-ribosyl)imidazole + ATP + CO2 + H2O => 5-amino-1-(5-phospho-D-ribosyl)imidazole-4-carboxylate + ADP + 2 H+ + Phosphate in the cytosol. Phosphoribosylaminoimidazole carboxylase  ATP dependent, encoded by WP_029706689.1 and WP_029706690.1.

IMP Biosynthesis
- 5-amino-1-(5-phospho-D-ribosyl)imidazole + CO2 <=> 5-amino-1-(5-phospho-D-ribosyl)imidazole-4-carboxylate + H+ in the cytosol. Phosphoribosylaminoimidazole carboxylase (EC 4.1.1.21), encoded by WP_029706689.1 and WP_029706690.1.

TCA cycle
- NAD+ + Dihydrolipoamide => H+ + NADH + Lipoamide in the cytosol. Pyruvate dehydrogenase (dihydrolipoamide dehydrogenase) reversible (EC 1.8.1.4), encoded by WP_029706946.1.
- 2-Oxoglutarate + H+ + Lipoamide <=> CO2 + S Succinyldihydrolipoamide in the cytosol. Oxoglutarate dehydrogenase (lipoamide) (EC 1.2.4.2), encoded by WP_029706943.1.

Glycerolipid metabolism
- D-Glyceraldehyde + H+ + NADPH => Glycerol + NADP+ in the cytosol. Alcohol dehydrogenase  glycerol  NADP (EC 1.1.1.72), encoded by WP_029707197.1.
- D-Glyceraldehyde + H2O + NAD+ => (R)-Glycerate + 2 H+ + NADH in the cytosol. D-Glyceraldehyde dehydrogenase (EC 1.2.1.3), encoded by WP_029706636.1 or WP_029708225.1.

1 2 Propanediol Catabolism
- H+ + NADH + Propanal <=> NAD+ + 1-Propanol in the cytosol. Alcohol dehydrogenase Propanal (EC 1.1.1.202), encoded by WP_051391785.1.
- CoA + NAD+ + Propanal <=> H+ + NADH + Propanoyl-CoA in the cytosol. Methylmalonate-semialdehyde dehydrogenase (propanol) (EC 1.2.1.87), no gene assigned.

Redox Metabolism
- Formaldehyde + H2O + NAD+ => Formate + 2 H+ + NADH in the cytosol. Aldehyde dehydrogenase  formaldehyde  NAD (EC 1.2.1.46), encoded by WP_029708070.1 or WP_076069803.1.

ATP-driven transport
- ATP [cytosol] + H2O [cytosol] + L-Arginine [extracellular space] => ADP [cytosol] + L-Arginine [cytosol] + H+ [cytosol] + Phosphate [cytosol]. L-arginine transport via ABC system (EC 3.6.3.21), encoded by WP_029705905.1 and WP_029709672.1 and WP_029709673.1.

Urea cycle/amino group metabolism
- L-Arginine + H2O => Ornithine + Urea in the cytosol. Arginase (EC 3.5.3.1), encoded by WP_029708999.1.

Glycine, serine and threonine metabolism
- Betaine aldehyde + H2O + NAD+ => Glycine betaine + 2 H+ + NADH in the cytosol. Betaine-aldehyde dehydrogenase (EC 1.2.1.8), no gene assigned.
- L-Serine => H+ + Pyruvate + Ammonia in the cytosol. SER AL (EC 4.3.1.19), encoded by WP_029709311.1.

Other Amino Acid Metabolism
- Choline + NAD+ => Betaine aldehyde + H+ + NADH in the cytosol. Choline dehydrogenase (EC 1.1.1.1), encoded by WP_029706308.1 or WP_029706573.1 or WP_081708737.1.
- L-Alanine + Reduced glutathione => Cys-Gly + 5 L Glutamyl L alanine in the cytosol. G glutamyltransferase (EC 2.3.2.2), encoded by WP_029707263.1 and WP_081708663.1.

Other function
- Choline + FAD => Betaine aldehyde + FADH2 in the cytosol. Choline dehydrogenase  FAD dependent (EC 1.1.99.1), encoded by WP_029709013.1.

Transport, ABC system
- ATP [cytosol] + H2O [cytosol] + Choline sulfate [periplasm] => ADP [cytosol] + H+ [cytosol] + Phosphate [cytosol] + Choline sulfate [cytosol]. Choline sulfate ABC transporter, no gene assigned.
- ATP [cytosol] + H2O [cytosol] + Urea [periplasm] => ADP [cytosol] + H+ [cytosol] + Phosphate [cytosol] + Urea [cytosol]. Urea transport via ABC system (periplasm), encoded by WP_029705485.1 and WP_029705486.1 and WP_029705487.1 and WP_029705490.1 and WP_029707192.1.

Alternate Carbon and Nitrogen source, Amines and Polyamines Metabolism
- H2O + Choline sulfate => Choline + H+ + Sulfate in the cytosol. CHOLINE-SULFATASE-RXN (EC 3.1.6.6), encoded by WP_029707003.1.

cyanophycin metabolism
- 2 H2O + Cyanophycin (multi-Larginyl-poli [L--aspartic acid]) polimer (n+2) => L-Arginine + L-Aspartate + Cyanophycin (multi-Larginyl-poli [L--aspartic acid]) polimer (n) in the cytosol. Cyanophycinase, no gene assigned.
- L-Arginine + L-Aspartate + 2 ATP + Cyanophycin (multi-Larginyl-poli [L--aspartic acid]) polimer (n) => 2 ADP + 2 H+ + 2 Phosphate + Cyanophycin (multi-Larginyl-poli [L--aspartic acid]) polimer (n+2) in the cytosol. Cyanophycin sinthetase, encoded by WP_029707759.1.

Fatty Acid Metabolism
- H+ + NADPH + O2 + Palmitoyl-CoA (n-C16:0CoA) => 2 H2O + Hexadecenoyl-CoA (n-C16:1CoA) + NADP+ in the cytosol. Palmitoyl CoA desaturase  n C160CoA   n C161CoA (EC 1.14.19.1), encoded by WP_051392211.1.
- 3 H+ + Malonyl-CoA + 2 NADPH + Octadecanoate (n-C18:0) => CO2 + CoA + H2O + 2 NADP+ + Arachidic acid in the cytosol. FAS200, no gene assigned.

Purine metabolism
- ATP + Deoxyguanosine => ADP + DGMP + H+ in the cytosol. Deoxyguanosine kinase (EC 2.7.1.113, 2.7.1.145, 2.7.1.74), no gene assigned.
- Guanosine + H2O => Guanine + D-Ribose in the cytosol. Gnnuc (EC 3.2.2.8), encoded by WP_029709578.1.

Lysine biosynthesis
- 2,3-Dihydrodipicolinate + H+ + NADH <=> NAD+ + 2,3,4,5-Tetrahydrodipicolinate in the cytosol. Dihydrodipicolinate reductase (NADH) reversible (EC 1.3.1.26), encoded by WP_037247737.1.

Folate biosynthesis
- Dihydroneopterin => Glycolaldehyde + 2 Amino 4 hydroxy 6 hydroxymethyl 7 8 dihydropteridine in the cytosol. Dihydroneopterin aldolase, no gene assigned.
- 4-Aminobenzoate + 2 Amino 4 hydroxy 6 hydroxymethyl 7 8 dihydropteridine => Dihydropteroate + H2O in the cytosol. Dihydropteroate synthase, encoded by WP_029705867.1.

Riboflavin metabolism
- GTP + 3 H2O => Formate + 2 H+ + Diphosphate + 2 5 Diamino 6 hydroxy 4 5 phosphoribosylamino pyrimidine in the cytosol. GTP cyclohydrolase II, encoded by WP_029707714.1.
- H+ + H2O + 2 5 Diamino 6 hydroxy 4 5 phosphoribosylamino pyrimidine => 5-Amino-6-(5'-phosphoribosylamino)uracil + Ammonium in the cytosol. Diaminohydroxyphosphoribosylaminopyrimidine deaminase, no gene assigned.

Tetrahydrobiopterin
- H+ + NADH + 6,7-Dihydrobiopterin => NAD+ + Tetrahydrobiopterin in the cytosol. 6,7-dihydropteridine reductase (EC 1.5.1.34), encoded by WP_029707484.1.

Fatty acid synthesis
- 3 H+ + Malonyl-[acyl-carrier protein] + 2 NADPH + Octadecanoyl-ACP (n-C18:0ACP) => Acyl carrier protein + CO2 + H2O + 2 NADP+ + Eicosanoyl-ACP (n-C20:0) in the cytosol. Fatty acid biosynthesis (n-C20:0), no gene assigned.

Fructose and mannose metabolism
- D-Fructose 1-phosphate <=> Dihydroxyacetone phosphate + D-Glyceraldehyde in the cytosol. D Fructose 1 phosphate D glyceraldehyde 3 phosphate lyase (EC 4.1.2.13), encoded by WP_029706697.1.
- GTP + H+ + D-Mannose 1-phosphate => GDP-D-mannose + Diphosphate in the cytosol. Mannose 1 phosphate guanylyltransferase (EC 2.7.7.13), encoded by WP_029705318.1 or WP_029707165.1 or WP_029708064.1.

Methane metabolism
- Formate + NAD+ => CO2 + NADH in the cytosol. Formate dehydrogenase (EC 1.2.1.2), encoded by WP_037248129.1 and WP_081708699.1.

Wood Ljungadhl Pathway
- CO2 + H+ + Ferredoxin (reduced form 4:2) => Formate + Ferredoxin (oxidized form 4:2) in the cytosol. Formate Dehydrogenase(Ferredoxin dependent), encoded by WP_029706520.1 or WP_029708658.1.

Photosynthesis
- H+ + NADP+ + 2 Reduced ferredoxin <=> NADPH + 2 Oxidized ferredoxin in the cytosol. Ferredoxin---NADP+ reductase (EC 1.18.1.2), no gene assigned.
- H+ + NADPH + 0.5 O2 => H2O + NADP+ in the cytosol. Mehler reaction (EC 1.6.3.2), encoded by WP_029706016.1.

Galactose metabolism
- Alpha-D-Galactose 1-phosphate + H+ + UTP <=> Diphosphate + UDPgalactose in the cytosol. Galactose 1 phosphate uridylyltransferase (EC 2.7.7.64), no gene assigned.

Glyoxylate Metabolism
- Glyoxylate + H+ + NADH => Glycolate + NAD+ in the cytosol. Glycolate dehydrogenase (NAD) (EC 1.1.1.79), encoded by WP_029706209.1.
- Glyoxylate + H+ + NADPH => Glycolate + NADP+ in the cytosol. Glycolate dehydrogenase (NADP) (EC 1.1.1.79), encoded by WP_029706209.1.

Calvin cycle/Pentose phosphate pathway
- (R)-S-Lactoylglutathione <=> Reduced glutathione + Methylglyoxal in the cytosol. Glyoxalase I; Ni-dependent (EC 4.4.1.5), encoded by WP_029706045.1.

Glutathione metabolism
- 2 Reduced glutathione + Hydrogen peroxide => Oxidized glutathione + 2 H2O in the cytosol. Glutathione peridoxase (EC 1.11.1.9), encoded by WP_029707883.1 or WP_029709002.1.
- ATP + 2 H2O + 5-Oxoproline => ADP + L-Glutamate + H+ + Phosphate in the cytosol. 5-Oxoproline amidohydrolase (ATP-hydrolysing) (ir) (EC 3.5.2.9), no gene assigned.

Terpenoid backbone biosynthesis
- Hydroxymethylglutaryl CoA => Acetoacetate + Acetyl-CoA in the cytosol. Hydroxymethylglutaryl-CoA lyase (EC 4.1.3.4), encoded by WP_029706210.1.
- 2-C-methyl-D-erythritol 2,4-cyclodiphosphate + NADPH => 1-hydroxy-2-methyl-2-(E)-butenyl 4-diphosphate + H2O + NADP+ in the cytosol. 2C-methyl-D-erythritol 2,4 cyclodiphosphate dehydratase, encoded by WP_029706964.1.

Channel-type facilitator
- Potassium [cytosol] + H+ [extracellular space] => H+ [cytosol] + Potassium [extracellular space]. Potassium transport out via proton antiport, encoded by WP_029707179.1 or WP_029707181.1 or WP_029707183.1.

Polyprenyl Metabolism
- 2-C-methyl-D-erythritol 2,4-cyclodiphosphate + H+ => 1-hydroxy-2-methyl-2-(E)-butenyl 4-diphosphate + H2O in the cytosol. 2C-methyl-D-erythritol 2,4 cyclodiphosphate dehydratase, encoded by WP_029706964.1.

Inositol phosphate metabolism
- D-Glucose 6-phosphate => 1D-myo-Inositol 1-phosphate in the cytosol. Myo Inositol 1 phosphate synthase (EC 5.5.1.4), encoded by WP_051391875.1.

Membrane bioenergetics
- H+ + NADH + Menaquinone 7 => NAD+ + Menaquinol 7 in the cytosol. NADH dehydrogenase  Menaquinone 7  no proton, encoded by WP_029708666.1.
- 2 H+ [cytosol] + Nitrate [cytosol] + Menaquinol 7 [cytosol] => H2O [cytosol] + Nitrite [cytosol] + 2 H+ [extracellular space] + Menaquinone 7 [cytosol]. Nitrate reductase, no gene assigned.

Other
- H+ + Ammonia <=> Ammonium in the cytosol. Ammomnium proton dissociation, spontaneous (no gene).

Biomass and maintenance functions
- ATP + H2O => ADP + H+ + Phosphate in the cytosol. Nucleoside-triphosphatase (ATP) (EC 3.6.4.9), encoded by WP_029705868.1 or WP_029706808.1 or WP_029707254.1 or WP_029708962.1.
- ATP + H2O => ADP + H+ + Phosphate in the cytosol. ATP maintenance requirement (EC 3.6.1.15, 3.6.1.3, 3.6.1.5), spontaneous (no gene).

Amino Acid Metabolism
- N2-Acetyl-L-ornithine + L-Glutamate <=> N-Acetyl-L-glutamate + Ornithine in the cytosol. Ornithine transacetylase (EC 2.3.1.35), encoded by WP_029706481.1 or WP_029707417.1.

Gluconeogenesis
- H+ + Pyruvate + Lipoamide => CO2 + S-Acetyldihydrolipoamide in the cytosol. Pyruvate dehydrogenase (lipoamide) (EC 1.2.4.1), encoded by WP_029708941.1.
- CoA + S-Acetyldihydrolipoamide <=> Acetyl-CoA + Dihydrolipoamide in the cytosol. Pyruvate dehydrogenase (dihydrolipoamide) reversible (EC 2.3.1.12), encoded by WP_029708940.1.

Homogentisate Pathway
- O2 + L-Phenylalanine + Tetrahydrobiopterin => H2O + L-Tyrosine + 6,7-Dihydrobiopterin in the cytosol. L-Phenylalanine,tetrahydrobiopterin:oxygen oxidoreductase (4-hydroxylating) Phenylalanine, tyrosine and tryptophan biosynthesis EC:1.14.16.1, encoded by WP_081708621.1.

Respiration
- ATP + Diphosphate => ADP + Inorganic triphosphate in the cytosol. Polyphosphate kinase, encoded by WP_029708706.1 or WP_037246403.1.
- ATP + Phosphate => ADP + Diphosphate in the cytosol. Polyphosphate kinase, encoded by WP_029708706.1.

Putative Transporters
- H+ [extracellular space] + Phenylpropanoate [extracellular space] <=> H+ [cytosol] + Phenylpropanoate [cytosol]. 3-phenylpropionate transport via proton symport, reversible, encoded by WP_029705934.1.

Vitamin B6 metabolism
- O2 + Pyridoxine => Hydrogen peroxide + Pyridoxal in the cytosol. Pyridoxine oxidase (EC 1.4.3.5), encoded by WP_029706082.1 or WP_051391671.1.

Pyridoxine Metabolism
- 2 Hydrogen peroxide + Pyridoxamine => 2 H2O + Ammonium + 0.5 O2 + Pyridoxal in the cytosol. Pyridoxal oxidase (EC 1.4.3.5), encoded by WP_029706082.1.

Pentose and glucuronate interconversions
- H+ [extracellular space] + Ribitol [extracellular space] => H+ [cytosol] + Ribitol [cytosol]. Ribitol transport in via proton symporter, no gene assigned.
- NAD+ + Ribitol <=> H+ + NADH + D-Ribulose in the cytosol. Ribitol dehydrogenase (EC 1.1.1.56), encoded by WP_029708914.1.

Alanine, aspartate and glutamate metabolism
- Pyruvate + L-Serine <=> L-Alanine + Hydroxypyruvate in the cytosol. Serine-pyruvate aminotransferase (EC 2.6.1.51), encoded by WP_029708317.1.

Oxidoreduction of electron transfer metabolites
- H+ + NADPH + Succinyl-CoA <=> CoA + NADP+ + Succinic semialdehyde in the cytosol. Succinyl-coA reductase (NADPH) (EC 1.2.1.76), encoded by WP_029708359.1.

SUCC transport
- ATP [cytosol] + H2O [cytosol] + Succinate [extracellular space] => ADP [cytosol] + H+ [cytosol] + Phosphate [cytosol] + Succinate [cytosol]. Succinate transport via ABC system, encoded by WP_029708593.1.

Cofactor and Prosthetic Group Metabolism
- Hydrogen peroxide + Reduced thioredoxin => 2 H2O + Oxidized thioredoxin in the cytosol. Hydrogen peroxide reductase (thioredoxin) (EC 1.11.1.16), encoded by (WP_029705837.1 and WP_029708823.1) or (WP_029706691.1 and WP_029708823.1).

Thiamine metabolism
- H2O + Thiamin => 4-Amino-5-hydroxymethyl-2-methylpyrimidine + 4-Methyl-5-(2-hydroxyethyl)-thiazole + H+ in the cytosol. Thiaminase (EC 3.5.99.2), no gene assigned.

Tryptophan metabolism
- 2-Oxoglutarate + L-Tryptophan <=> L-Glutamate + Indolepyruvate in the cytosol. Tryptophan transaminase (EC 2.6.1.27), encoded by WP_029707597.1 or WP_029708994.1 or WP_029709308.1.

UREA CYCLE
- 2 H+ + H2O + Urea => CO2 + 2 Ammonium in the cytosol. Urease (EC 3.5.1.5), encoded by (WP_029705516.1 and WP_029705521.1 and WP_029705522.1) or (WP_029705482.1 and WP_029705516.1 and WP_029705521.1 and WP_029705522.1 and WP_029705524.1 and WP_029705525.1 and WP_029705526.1).